# Fanconi anemia pathway - Ahaetulla prasina (Asian vine snake)
KEGG pathway apri03460
Organism: Ahaetulla prasina (Asian vine snake) (Eukaryotes > Animals > Reptiles > Squamata)
Genes are placed on KEGG's reference pathway by orthology. The organism may not use every step.
Class: Genetic Information Processing > Replication and repair

## Interactions and regulation (reference wiring, genes placed by orthology)
  The complex of ATRIP + ATR phosphorylates FANCM, FANCA, FANCG and FANCI.
  FANCM binds FAAP24 and CENPS/CENPX.
  FAAP24 binds 131185416 [TELO2].
  131185416 [TELO2] activates ATR.
  The complex of USP1 + WDR48 inhibits FANCL.
  The complex of FANCM + FANCG + FANCL + FAAP100 + FANCA + FANCB + UBE2T + CENPS/CENPX + FANCC + FAAP24 + HES4/HES1 + FANCE + FANCF ubiquitinates FANCI and FANCD2.
  FANCD2 activates BRCA2 and FAN1.
  BRCA2 activates RAD51.
  FAN1 activates the complex of MLH1 + PMS2.
  The complex of BLM + RMI1 + RMI2 + TOP3A/TOP3B binds FANCM and RPA1/RPA2/RPA3.
  BRIP1 binds BRCA2.
  BRIP1 activates the complex of MLH1 + PMS2.
  BRCA2 activates RAD51C.

## Genes
  REV3L (131193557): DNA polymerase zeta catalytic subunit isoform X1 [K02350; EC 2.7.7.7]
  TOP3A (131185193): DNA topoisomerase 3-alpha isoform X1 [K03165; EC 5.6.2.1]
  TOP3B (131185785): DNA topoisomerase 3-beta-1 isoform X1 [K03165; EC 5.6.2.1]
  POLH (131188061): DNA polymerase eta isoform X1 [K03509; EC 2.7.7.7]
  POLI (131192003): DNA polymerase iota isoform X1 [K03510; EC 2.7.7.7]
  POLK (131191259): DNA polymerase kappa isoform X1 [K03511; EC 2.7.7.7]
  REV1 (131200178): DNA repair protein REV1 isoform X1 [K03515; EC 2.7.7.-]
  RAD51 (131187639): DNA repair protein RAD51 homolog 1 [K04482]
  HES4 (131187170): transcription factor HES-4 [K06054]
  HES1 (131201447): transcription factor HES-1 [K06054]
  ATR (131200907): serine/threonine-protein kinase ATR isoform X1 [K06640; EC 2.7.11.1]
  RPA1 (131188567): replication protein A 70 kDa DNA-binding subunit isoform X1 [K07466]
  MLH1 (131196711): DNA mismatch repair protein Mlh1 isoform X1 [K08734]
  BRCA2 (131200167): breast cancer type 2 susceptibility protein isoform X1 [K08775]
  MUS81 (131186592): crossover junction endonuclease MUS81 [K08991; EC 3.1.22.-]
  FANCL (131189077): E3 ubiquitin-protein ligase FANCL isoform X1 [K10606; EC 2.3.2.27]
  RPA2 (131204704): replication protein A 32 kDa subunit [K10739]
  RPA3 (131197750): replication protein A 14 kDa subunit [K10740]
  ERCC4 (131185204): DNA repair endonuclease XPF isoform X1 [K10848; EC 3.1.-.-]
  ERCC1 (131204660): DNA excision repair protein ERCC-1 isoform X1 [K10849]
  PMS2 (131185236): mismatch repair endonuclease PMS2 isoform X1 [K10858]
  RAD51C (131188661): DNA repair protein RAD51 homolog 3 isoform X1 [K10870]
  EME1 (131192321): crossover junction endonuclease EME1 isoform X1 [K10882; EC 3.1.22.-]
  EME2 (131185390): probable crossover junction endonuclease EME2 [K10883]
  FANCA (131184014): Fanconi anemia group A protein isoform X1 [K10888]
  FANCB (131199185): Fanconi anemia group B protein isoform X1 [K10889]
  FANCC (131192105): Fanconi anemia group C protein [K10890]
  FANCD2 (131192998): Fanconi anemia group D2 protein isoform X1 [K10891]
  FANCE (131196177): Fanconi anemia group E protein [K10892]
  FANCF (131196569): Fanconi anemia group F protein [K10893]
  FANCG (131192896): Fanconi anemia group G protein isoform X1 [K10894]
  FANCI (131184730): Fanconi anemia group I protein isoform X1 [K10895]
  FANCM (131188126): Fanconi anemia group M protein [K10896]
  FAAP24 (131184339): Fanconi anemia core complex-associated protein 24 [K10898]
  BLM (131184588): recQ-like DNA helicase BLM isoform X1 [K10901; EC 5.6.2.4]
  ATRIP (131191366): ATR-interacting protein isoform X1 [K10905]
  RMI1 (131193150): recQ-mediated genome instability protein 1 [K10990]
  FAAP100 (131189831): Fanconi anemia core complex-associated protein 100 isoform X1 [K10993]
  131185416: telomere length regulation protein TEL2 homolog isoform X1 [K11137]
  CENPS (131187112): centromere protein S [K11511]
  USP1 (131196209): ubiquitin carboxyl-terminal hydrolase 1 isoform X1 [K11832; EC 3.4.19.12]
  UBE2T (131194667): ubiquitin-conjugating enzyme E2 T [K13960; EC 2.3.2.23]
  SLX1A (131196997): structure-specific endonuclease subunit SLX1 [K15078; EC 3.6.1.-]
  CENPX (131190089): centromere protein X [K15360]
  WDR48 (131198879): WD repeat-containing protein 48 [K15361]
  BRIP1 (131188674): Fanconi anemia group J protein isoform X1 [K15362; EC 5.6.2.3]
  FAN1 (131184507): fanconi-associated nuclease 1 [K15363; EC 3.1.21.-, 3.1.4.1]
  RMI2 (131192070): recQ-mediated genome instability protein 2 isoform X1 [K15365]
